trans-lycopene biosynthesis I in Chlorella ohadii
Subsystem of Chlorella Ohadii GEM (fayazsoleymani/c_ohadii_GEM), a genome-scale metabolic model of Chlorella ohadii. It holds 3 reactions and 2 genes.
The model file names no subsystems; reactions are grouped by the subsystem or pathway that their identifiers have in BiGG, VMH, KEGG or MetaCyc, so a group may be only a fragment of its pathway.

1. all-trans-zeta-carotene desaturase (RXN-8022)
   Acceptor + all-trans-zeta-carotene => Donor-H2 + all-trans neurosporene  (cytoplasm)
   Genes: KAI7846472.1
   KEGG R04798

2. neurosporene desaturase;all-trans-neurosporene desaturase (RXN-12412)
   Acceptor + all-trans neurosporene => all-trans-lycopene + Donor-H2  (cytoplasm)
   Genes: KAI7846472.1
   KEGG R04800

3. 5-amino-4-imidazolecarboxamide phosphoribosyltransferase (RXN-14270), EC 2.4.2.7
   5-amino-4-imidazolecarboxyamide [cytoplasm] + 5-phospho-alpha-D-ribose 1-diphosphate [cytoplasm] + 4.83465e-05 prot_KAI7845228.1 [0] => diphosphate [cytoplasm] + 5-amino-1-(5-phospho-D-ribosyl)imidazole-4-carboxamide [cytoplasm]
   Genes: KAI7840753.1
   KEGG R04378

Genes: KAI7846472.1, KAI7840753.1